A KEGG organism pathway
Organism: Fulvitalea axinellae (Prokaryotes > Bacteria > Bacteroidota > Fulvitalea)
The steps and any description are KEGG's general ones. This genome's genes are matched to them by orthology.

Genes
rpoA (FUAX_33550): DNA-directed RNA polymerase subunit alpha [K03040; EC 2.7.7.6]
rpoB (FUAX_33880): DNA-directed RNA polymerase subunit beta [K03043; EC 2.7.7.6]
rpoC (FUAX_33870): DNA-directed RNA polymerase subunit beta' [K03046; EC 2.7.7.6]

This pathway is RNA polymerase - Fulvitalea axinellae.
KEGG pathway fax03020
Class: Genetic Information Processing > Transcription
